# Aminoacyl-tRNA biosynthesis - Streptomyces camelliae
KEGG pathway scaj00970
Organism: Streptomyces camelliae (Prokaryotes > Bacteria > Actinomycetota > Streptomyces)
The steps and any description are KEGG's general ones. This genome's genes are matched to them by orthology.
Class: Genetic Information Processing > Translation

Reactions:
* L-Tyrosine => L-Tyrosyl-tRNA(Tyr). ATP + L-Tyrosine + tRNA(Tyr) <=> AMP + Diphosphate + L-Tyrosyl-tRNA(Tyr) (R02918, EC 6.1.1.1). Catalysed by tyrosyl-tRNA synthetase: tyrS (O1G22_32495).
* L-Alanine => L-Alanyl-tRNA. ATP + L-Alanine + tRNA(Ala) <=> AMP + Diphosphate + L-Alanyl-tRNA (R03038, EC 6.1.1.7). Catalysed by alanyl-tRNA synthetase: alaS (O1G22_34300).
* L-Arginine => L-Arginyl-tRNA(Arg). ATP + L-Arginine + tRNA(Arg) <=> AMP + Diphosphate + L-Arginyl-tRNA(Arg) (R03646, EC 6.1.1.19). Catalysed by arginyl-tRNA synthetase: O1G22_13995, argS (O1G22_18150).
* L-Asparaginyl-tRNA(Asn) => L-Aspartyl-tRNA(Asn). L-Asparaginyl-tRNA(Asn) + L-Glutamate + Orthophosphate + ADP <=> L-Aspartyl-tRNA(Asn) + L-Glutamine + ATP + H2O (R04212, EC 6.3.5.6). Catalysed by aspartyl-tRNA(Asn)/glutamyl-tRNA(Gln) amidotransferase subunit A: gatA (O1G22_13125), O1G22_26590; aspartyl-tRNA(Asn)/glutamyl-tRNA(Gln) amidotransferase subunit B: gatB (O1G22_13115); aspartyl-tRNA(Asn)/glutamyl-tRNA(Gln) amidotransferase subunit C: gatC (O1G22_13130).
* L-Cysteine => L-Cysteinyl-tRNA(Cys). ATP + L-Cysteine + tRNA(Cys) <=> AMP + Diphosphate + L-Cysteinyl-tRNA(Cys) (R03650, EC 6.1.1.16). Catalysed by cysteinyl-tRNA synthetase: cysS (O1G22_22950).
* Glutaminyl-tRNA => L-Glutamyl-tRNA(Gln). Glutaminyl-tRNA + L-Glutamate + Orthophosphate + ADP <=> L-Glutamyl-tRNA(Gln) + L-Glutamine + ATP + H2O (R03905, EC 6.3.5.7). Catalysed by aspartyl-tRNA(Asn)/glutamyl-tRNA(Gln) amidotransferase subunit A: gatA, O1G22_26590; aspartyl-tRNA(Asn)/glutamyl-tRNA(Gln) amidotransferase subunit B: gatB; aspartyl-tRNA(Asn)/glutamyl-tRNA(Gln) amidotransferase subunit C: gatC.
* Glycine => Glycyl-tRNA(Gly). ATP + Glycine + tRNA(Gly) <=> AMP + Diphosphate + Glycyl-tRNA(Gly) (R03654, EC 6.1.1.14). Catalysed by glycyl-tRNA synthetase: O1G22_28505.
* L-Histidine => L-Histidyl-tRNA(His). ATP + L-Histidine + tRNA(His) <=> AMP + Diphosphate + L-Histidyl-tRNA(His) (R03655, EC 6.1.1.21). Catalysed by histidyl-tRNA synthetase: hisS (O1G22_34250).
* L-Isoleucine => L-Isoleucyl-tRNA(Ile). ATP + L-Isoleucine + tRNA(Ile) <=> AMP + Diphosphate + L-Isoleucyl-tRNA(Ile) (R03656, EC 6.1.1.5). Catalysed by isoleucyl-tRNA synthetase: ileS (O1G22_30830).
* L-Leucine => L-Leucyl-tRNA. ATP + L-Leucine + tRNA(Leu) <=> AMP + Diphosphate + L-Leucyl-tRNA (R03657, EC 6.1.1.4). Catalysed by leucyl-tRNA synthetase: leuS (O1G22_28185).
* L-Lysine => L-Lysyl-tRNA. ATP + L-Lysine + tRNA(Lys) <=> AMP + Diphosphate + L-Lysyl-tRNA (R03658, EC 6.1.1.6). Catalysed by lysyl-tRNA synthetase, class I: lysS (O1G22_18145); lysyl-tRNA synthetase, class II: lysX (O1G22_06045), O1G22_18065, O1G22_18590, O1G22_30340.
* L-Methionine => L-Methionyl-tRNA. ATP + L-Methionine + tRNA(Met) <=> AMP + Diphosphate + L-Methionyl-tRNA (R03659, EC 6.1.1.10). Catalysed by methionyl-tRNA synthetase: metG (O1G22_20485).
* L-Methionyl-tRNA + 10-Formyltetrahydrofolate <=> Tetrahydrofolate + N-Formylmethionyl-tRNA (R03940, EC 2.1.2.9). Catalysed by methionyl-tRNA formyltransferase: fmt (O1G22_34435).
* L-Phenylalanine => L-Phenylalanyl-tRNA(Phe). ATP + L-Phenylalanine + tRNA(Phe) <=> AMP + Diphosphate + L-Phenylalanyl-tRNA(Phe) (R03660, EC 6.1.1.20). Catalysed by phenylalanyl-tRNA synthetase alpha chain: pheS (O1G22_33700); phenylalanyl-tRNA synthetase beta chain: pheT (O1G22_33705).
* L-Proline => L-Prolyl-tRNA(Pro). ATP + L-Proline + tRNA(Pro) <=> AMP + Diphosphate + L-Prolyl-tRNA(Pro) (R03661, EC 6.1.1.15). Catalysed by prolyl-tRNA synthetase: O1G22_12010, proS (O1G22_38515).
* L-Serine => L-Seryl-tRNA(Ser). ATP + L-Serine + tRNA(Ser) <=> AMP + Diphosphate + L-Seryl-tRNA(Ser) (R03662, EC 6.1.1.11). Catalysed by seryl-tRNA synthetase: serS (O1G22_18855), serS (O1G22_21490).
* L-Threonine => L-Threonyl-tRNA(Thr). ATP + L-Threonine + tRNA(Thr) <=> AMP + Diphosphate + L-Threonyl-tRNA(Thr) (R03663, EC 6.1.1.3). Catalysed by threonyl-tRNA synthetase: thrS (O1G22_20395), thrS (O1G22_34135).
* L-Tryptophan => L-Tryptophanyl-tRNA(Trp). ATP + L-Tryptophan + tRNA(Trp) <=> AMP + Diphosphate + L-Tryptophanyl-tRNA(Trp) (R03664, EC 6.1.1.2). Catalysed by tryptophanyl-tRNA synthetase: trpS (O1G22_09045), trpS (O1G22_16270).
* L-Valine => L-Valyl-tRNA(Val). ATP + L-Valine + tRNA(Val) <=> AMP + Diphosphate + L-Valyl-tRNA(Val) (R03665, EC 6.1.1.9). Catalysed by valyl-tRNA synthetase: O1G22_27950.
* L-Aspartate => L-Aspartyl-tRNA(Asp). tRNA(Asp) + L-Aspartate + ATP <=> L-Aspartyl-tRNA(Asp) + Diphosphate + AMP (R05577, EC 6.1.1.12). Catalysed by aspartyl-tRNA synthetase: aspS (O1G22_20500).
* L-Glutamate => L-Glutamyl-tRNA(Glu). tRNA(Glu) + L-Glutamate + ATP <=> L-Glutamyl-tRNA(Glu) + Diphosphate + AMP (R05578, EC 6.1.1.17). Catalysed by glutamyl-tRNA synthetase: gltX (O1G22_12815).
* L-Serine => L-Seryl-tRNA(Sec). ATP + L-Serine + tRNA(Sec) <=> AMP + Diphosphate + L-Seryl-tRNA(Sec) (R08218, EC 6.1.1.11). Catalysed by seryl-tRNA synthetase: serS.

Other genes on the map:
* O1G22_22030: tRNA-Phe [K14231]
* O1G22_17230: tRNA-Trp [K14235]
